# Valine, leucine and isoleucine degradation - Terrirhizobium terrae
KEGG pathway asit00280
Organism: Terrirhizobium terrae (Prokaryotes > Bacteria > Alphaproteobacteria > Terrirhizobium)
Genes are placed on KEGG's reference pathway by orthology. The organism may not use every step.
Class: Metabolism > Amino acid metabolism

Reactions:
  4-Methyl-2-oxopentanoate + Thiamin diphosphate => 3-Methyl-1-hydroxybutyl-ThPP. 4-Methyl-2-oxopentanoate + Thiamin diphosphate <=> 3-Methyl-1-hydroxybutyl-ThPP + CO2 (R07601, EC 1.2.4.4). Catalysed by 2-oxoisovalerate dehydrogenase E1 component subunit alpha: N7E02_02940; 2-oxoisovalerate dehydrogenase E1 component subunit beta: N7E02_02935.
  3-Methyl-1-hydroxybutyl-ThPP + Enzyme N6-(lipoyl)lysine <=> [Dihydrolipoyllysine-residue (2-methylpropanoyl)transferase] S-(3-methylbutanoyl)dihydrolipoyllysine + Thiamin diphosphate (R07602, EC 1.2.4.4). Catalysed by 2-oxoisovalerate dehydrogenase E1 component subunit alpha: N7E02_02940; 2-oxoisovalerate dehydrogenase E1 component subunit beta: N7E02_02935.
  Enzyme N6-(dihydrolipoyl)lysine => Enzyme N6-(lipoyl)lysine. Enzyme N6-(dihydrolipoyl)lysine + NAD+ <=> Enzyme N6-(lipoyl)lysine + NADH + H+ (R07618, EC 1.8.1.4). Catalysed by dihydrolipoyl dehydrogenase: lpdA (N7E02_12970), lpdA (N7E02_27030).
  3-Methylbutanoyl-CoA => 3-Methylcrotonyl-CoA. 3-Methylbutanoyl-CoA + FAD <=> 3-Methylcrotonyl-CoA + FADH2 (R04095, EC 1.3.8.7). Catalysed by acyl-CoA dehydrogenase: N7E02_01635, N7E02_14435.
  3-Methylcrotonyl-CoA => 3-Methylglutaconyl-CoA. ATP + 3-Methylcrotonyl-CoA + HCO3- <=> ADP + Orthophosphate + 3-Methylglutaconyl-CoA (R04138, EC 6.4.1.4). Catalysed by 3-methylcrotonyl-CoA carboxylase beta subunit: N7E02_02915.
  Propanoyl-CoA => (S)-Methylmalonyl-CoA. ATP + Propanoyl-CoA + HCO3- <=> ADP + Orthophosphate + (S)-Methylmalonyl-CoA (R01859, EC 6.4.1.3). Catalysed by propionyl-CoA carboxylase beta subunit: N7E02_15785.
  (S)-Methylmalonyl-CoA <=> (R)-Methylmalonyl-CoA. (R)-Methylmalonyl-CoA <=> (S)-Methylmalonyl-CoA (R02765, EC 5.1.99.1). Catalysed by methylmalonyl-CoA/ethylmalonyl-CoA epimerase: mce (N7E02_23485).
  3-Methyl-2-oxobutanoic acid + Thiamin diphosphate => 2-Methyl-1-hydroxypropyl-ThPP. 3-Methyl-2-oxobutanoic acid + Thiamin diphosphate <=> 2-Methyl-1-hydroxypropyl-ThPP + CO2 (R07599, EC 1.2.4.4). Catalysed by 2-oxoisovalerate dehydrogenase E1 component subunit alpha: N7E02_02940; 2-oxoisovalerate dehydrogenase E1 component subunit beta: N7E02_02935.
  2-Methyl-1-hydroxypropyl-ThPP + Enzyme N6-(lipoyl)lysine <=> [Dihydrolipoyllysine-residue (2-methylpropanoyl)transferase] S-(2-methylpropanoyl)dihydrolipoyllysine + Thiamin diphosphate (R07600, EC 1.2.4.4). Catalysed by 2-oxoisovalerate dehydrogenase E1 component subunit alpha: N7E02_02940; 2-oxoisovalerate dehydrogenase E1 component subunit beta: N7E02_02935.
  (S)-3-Methyl-2-oxopentanoic acid + Thiamin diphosphate => 2-Methyl-1-hydroxybutyl-ThPP. (S)-3-Methyl-2-oxopentanoic acid + Thiamin diphosphate <=> 2-Methyl-1-hydroxybutyl-ThPP + CO2 (R07603, EC 1.2.4.4). Catalysed by 2-oxoisovalerate dehydrogenase E1 component subunit alpha: N7E02_02940; 2-oxoisovalerate dehydrogenase E1 component subunit beta: N7E02_02935.
  Enzyme N6-(lipoyl)lysine + 2-Methyl-1-hydroxybutyl-ThPP => [Dihydrolipoyllysine-residue (2-methylpropanoyl)transferase] S-(2-methylbutanoyl)dihydrolipoyllysine + Thiamin diphosphate. 2-Methyl-1-hydroxybutyl-ThPP + Enzyme N6-(lipoyl)lysine <=> [Dihydrolipoyllysine-residue (2-methylpropanoyl)transferase] S-(2-methylbutanoyl)dihydrolipoyllysine + Thiamin diphosphate (R07604, EC 1.2.4.4). Catalysed by 2-oxoisovalerate dehydrogenase E1 component subunit alpha: N7E02_02940; 2-oxoisovalerate dehydrogenase E1 component subunit beta: N7E02_02935.
  (S)-2-Methylbutanoyl-CoA => 2-Methylbut-2-enoyl-CoA. (S)-2-Methylbutanoyl-CoA + Acceptor <=> 2-Methylbut-2-enoyl-CoA + Reduced acceptor (R03172, EC 1.3.8.7). Catalysed by acyl-CoA dehydrogenase: N7E02_01635, N7E02_14435.
  2-Methylbut-2-enoyl-CoA => (2S,3S)-3-Hydroxy-2-methylbutanoyl-CoA. (2S,3S)-3-Hydroxy-2-methylbutanoyl-CoA <=> 2-Methylbut-2-enoyl-CoA + H2O (R04204, EC 4.2.1.17). Catalysed by enoyl-CoA hydratase: N7E02_17655; 3-hydroxyacyl-CoA dehydrogenase / enoyl-CoA hydratase / 3-hydroxybutyryl-CoA epimerase: N7E02_18595.
  (2S,3S)-3-Hydroxy-2-methylbutanoyl-CoA <=> 2-Methylacetoacetyl-CoA. (2S,3S)-3-Hydroxy-2-methylbutanoyl-CoA + NAD+ <=> 2-Methylacetoacetyl-CoA + NADH + H+ (R04203, EC 1.1.1.35). Catalysed by 3-hydroxyacyl-CoA dehydrogenase / enoyl-CoA hydratase / 3-hydroxybutyryl-CoA epimerase: N7E02_18595.
  Acetyl-CoA <=> Acetoacetyl-CoA. 2 Acetyl-CoA <=> CoA + Acetoacetyl-CoA (R00238, EC 2.3.1.9). Catalysed by acetyl-CoA C-acetyltransferase: N7E02_02955, N7E02_18590.
  2-Methylpropanoyl-CoA => 2-Methylprop-2-enoyl-CoA. 2-Methylpropanoyl-CoA + Acceptor <=> 2-Methylprop-2-enoyl-CoA + Reduced acceptor (R02661, EC 1.3.8.7). Catalysed by acyl-CoA dehydrogenase: N7E02_01635, N7E02_14435.
  2-Methylprop-2-enoyl-CoA => (S)-3-Hydroxyisobutyryl-CoA. 2-Methylprop-2-enoyl-CoA + H2O <=> (S)-3-Hydroxyisobutyryl-CoA (R04224, EC 4.2.1.17). Catalysed by enoyl-CoA hydratase: N7E02_17655; 3-hydroxyacyl-CoA dehydrogenase / enoyl-CoA hydratase / 3-hydroxybutyryl-CoA epimerase: N7E02_18595.
  (S)-3-Hydroxyisobutyrate <=> (S)-Methylmalonate semialdehyde. (S)-3-Hydroxyisobutyrate + NAD+ <=> (S)-Methylmalonate semialdehyde + NADH + H+ (R05066, EC 1.1.1.31). Catalysed by 3-hydroxyisobutyrate dehydrogenase: mmsB (N7E02_16740).
  (S)-Methylmalonate semialdehyde => Methylmalonate. (S)-Methylmalonate semialdehyde + NAD+ + H2O <=> Methylmalonate + NADH + H+ (R03869, EC 1.2.1.3). Catalysed by aldehyde dehydrogenase (NAD+): N7E02_08745.
  3-Methylcrotonyl-CoA <=> 3-Hydroxyisovaleryl-CoA. 3-Hydroxyisovaleryl-CoA <=> 3-Methylcrotonyl-CoA + H2O (R04137, EC 4.2.1.17). Catalysed by enoyl-CoA hydratase: N7E02_17655; 3-hydroxyacyl-CoA dehydrogenase / enoyl-CoA hydratase / 3-hydroxybutyryl-CoA epimerase: N7E02_18595.
  L-3-Aminoisobutanoate <=> (S)-Methylmalonate semialdehyde. L-Alanine + (S)-Methylmalonate semialdehyde <=> Pyruvate + L-3-Aminoisobutanoate (R04187, EC 2.6.1.18). Catalysed by beta-alanine--pyruvate transaminase: N7E02_02380.
